Pyrimidine metabolism - Lentzea sp. JNUCC 0626
KEGG pathway lent00240
Organism: Lentzea sp. JNUCC 0626 (Prokaryotes > Bacteria > Actinomycetota > Lentzea)
Projected from a reference pathway through KEGG orthologs, so not all of it need apply to this organism.
Only part of this genome's gene assignments is listed here.
Class: Metabolism > Nucleotide metabolism

[Pyrimidine ribonucleotide biosynthesis, UMP => UDP/UTP,CDP/CTP (module M00052, partly present)]
1) UMP <=> UDP. ATP + UMP <=> ADP + UDP (R00158, EC 2.7.4.22). Catalysed by uridylate kinase: pyrH (JNUCC0626_42055).
2) UDP <=> UTP. ATP + UDP <=> ADP + UTP (R00156, EC 2.7.4.6). Catalysed by nucleoside-diphosphate kinase: ndk (JNUCC0626_24510).
3) UTP => CTP. Reaction R00571 or R00573.
4) CTP <=> CDP. ATP + CDP <=> ADP + CTP (R00570, EC 2.7.4.6). Catalysed by nucleoside-diphosphate kinase: ndk.

[Further reactions]
L-Glutamine => Carbamoyl phosphate. 2 ATP + L-Glutamine + HCO3- + H2O <=> 2 ADP + Orthophosphate + L-Glutamate + Carbamoyl phosphate (R00575, EC 6.3.5.5). Catalysed by carbamoyl-phosphate synthase large subunit: carB (JNUCC0626_17920).
Orotate + 5-Phospho-alpha-D-ribose 1-diphosphate <=> Orotidine 5'-phosphate. Orotidine 5'-phosphate + Diphosphate <=> Orotate + 5-Phospho-alpha-D-ribose 1-diphosphate (R01870, EC 2.4.2.10). Catalysed by orotate phosphoribosyltransferase: pyrE (JNUCC0626_34580).
dUDP <=> dUTP. ATP + dUDP <=> ADP + dUTP (R02331, EC 2.7.4.6). Catalysed by nucleoside-diphosphate kinase: ndk.
dTDP <=> dTTP. ATP + dTDP <=> ADP + dTTP (R02093, EC 2.7.4.6). Catalysed by nucleoside-diphosphate kinase: ndk.
Uracil => UMP. UMP + Diphosphate <=> Uracil + 5-Phospho-alpha-D-ribose 1-diphosphate (R00966, EC 2.4.2.9). Catalysed by uracil phosphoribosyltransferase: upp (JNUCC0626_38020).
dCDP <=> dCTP. ATP + dCDP <=> ADP + dCTP (R02326, EC 2.7.4.6). Catalysed by nucleoside-diphosphate kinase: ndk.
2'-Deoxy-5-hydroxymethylcytidine-5'-diphosphate => 2'-Deoxy-5-hydroxymethylcytidine-5'-triphosphate. 2'-Deoxy-5-hydroxymethylcytidine-5'-diphosphate + ATP <=> 2'-Deoxy-5-hydroxymethylcytidine-5'-triphosphate + ADP (R00139, EC 2.7.4.6). Catalysed by nucleoside-diphosphate kinase: ndk.
dCTP => dUTP. dCTP + H2O <=> dUTP + Ammonia (R02325, EC 3.5.4.13). Catalysed by dCTP deaminase: dcd (JNUCC0626_34420).
